L-serine biosynthesis in Pullulanibacillus pueri

Class: Amino-acid biosynthesis. Proteins placed by automatic annotation (unreviewed entries).

Sub-pathway: L-serine from 3-phospho-D-glycerate
Step 1 of 3: phosphoglycerate dehydrogenase (EC 1.1.1.95); 2-oxoglutarate reductase (EC 1.1.1.399). Genes: serA (GCM10007096_17570, A0A8J2ZW90)
  (2R)-3-phosphoglycerate + NAD(+) = 3-phosphooxypyruvate + NADH + H(+) [RHEA:12641]
  (R)-2-hydroxyglutarate + NAD(+) = 2-oxoglutarate + NADH + H(+) [RHEA:49612]
